3-deoxy-D-manno-octulosonate biosynthesis in Marinobacterium aestuarii

Class: Carbohydrate biosynthesis. Proteins placed by automatic annotation (unreviewed entries).

Sub-pathway: 3-deoxy-D-manno-octulosonate from D-ribulose 5-phosphate
Step 2 of 3: 3-deoxy-8-phosphooctulonate synthase (EC 2.5.1.55). Genes: kdsA (A8C75_16865, A0A1A9F187)
  D-arabinose 5-phosphate + phosphoenolpyruvate + H2O = 3-deoxy-alpha-D-manno-2-octulosonate-8-phosphate + phosphate [RHEA:14053]
